RNA processing > pre-mRNA splicing > spliceosome assembly and disassembly > Intron-Lariat Spliceosome (ILS) complex > helicase component Prp43
Avicennia marina, MapMan bin assignment (PLAZA 5.0)

Identifier: 16.2.7.3.3
Parent bin: RNA processing > pre-mRNA splicing > spliceosome assembly and disassembly > Intron-Lariat Spliceosome (ILS) complex

Genes assigned to this bin (1):
- MSTRG.21706
